A KEGG organism pathway
Organism: Nicotiana tomentosiformis (Eukaryotes > Plants > Eudicots > Nightshade family)
Genes are placed on KEGG's reference pathway by orthology. The organism may not use every step.

[Reaction sequence 1]
(1) L-Tryptophan => Tryptamine. L-Tryptophan <=> Tryptamine + CO2 (R00685, EC 4.1.1.105, 4.1.1.28). Catalysed by aromatic-L-amino-acid/L-tryptophan decarboxylase: 104113878, 104121182.
(2) Tryptamine => Serotonin. Tryptamine + [Reduced NADPH---hemoprotein reductase] + Oxygen <=> Serotonin + [Oxidized NADPH---hemoprotein reductase] + H2O (R12659, EC 1.14.14.186). Catalysed by tryptamine 5-hydroxylase: 104118909.
(3) Serotonin => N-Acetylserotonin. Acetyl-CoA + Serotonin <=> CoA + N-Acetylserotonin (R02911, EC 2.3.1.87). Catalysed by aralkylamine N-acetyltransferase: 104104574, 104107124.
(4) N-Acetylserotonin => Melatonin. S-Adenosyl-L-methionine + N-Acetylserotonin <=> S-Adenosyl-L-homocysteine + Melatonin (R03130, EC 2.1.1.4). Catalysed by caffeic acid 3-O-methyltransferase / acetylserotonin O-methyltransferase / flavone 3'-O-methyltransferase: 104102219, 104112840, 104093759, 104113085; acetylserotonin O-methyltransferase, plant: 104093614, 104100600, 104119031, 104093613.

[Further reactions]
  5-Hydroxy-L-tryptophan => Serotonin. 5-Hydroxy-L-tryptophan <=> Serotonin + CO2 (R02701, EC 4.1.1.28). Catalysed by aromatic-L-amino-acid/L-tryptophan decarboxylase: 104113878, 104121182.
  3-Hydroxyanthranilate => Cinnavalininate. 2 3-Hydroxyanthranilate + 4 Oxygen <=> Cinnavalininate + 2 Superoxide + 2 Hydrogen peroxide + 2 H+ (R02670, EC 1.11.1.6). Catalysed by catalase: 104115789, 104095967, 104087862, 104093255.
  Indole-3-acetate => 2-Oxoindole-3-acetate. Indole-3-acetate + 2-Oxoglutarate + Oxygen <=> 2-Oxoindole-3-acetate + Succinate + CO2 (R12501, EC 1.14.11.-). Catalysed by 2-oxoglutarate-dependent dioxygenase: 104096857, 104100597.
  Indole-3-acetaldehyde => Indole-3-acetate. Indole-3-acetaldehyde + NAD+ + H2O <=> Indole-3-acetate + NADH + H+ (R02678, EC 1.2.1.3). Catalysed by aldehyde dehydrogenase (NAD+): 104109643, 104095555, 104087371, 104089966, 104105620; aldehyde dehydrogenase family 7 member A1: 104107938.
  Indolepyruvate => Indole-3-acetate. Indolepyruvate + NADPH + H+ + Oxygen <=> Indole-3-acetate + NADP+ + H2O + CO2 (R10181, EC 1.14.13.168). Catalysed by indole-3-pyruvate monooxygenase: 104119651, 104120860, 104098115, 104109314, 104093462, 104113890, 104115139, 104084684, 104121546, 104110445.
  Indolepyruvate => L-Tryptophan. L-Methionine + Indolepyruvate <=> 4-Methylthio-2-oxobutanoic acid + L-Tryptophan (R12055, EC 2.6.1.-). Catalysed by aromatic aminotransferase: 104109898.
  (Indol-3-yl)acetamide => Indole-3-acetate. (Indol-3-yl)acetamide + H2O <=> Indole-3-acetate + Ammonia (R03096, EC 3.5.1.4). Catalysed by amidase: 108946518, 104104316, 104120691, 104108170, 104087255.
  Indolylmethylthiohydroximate => Indolylmethyl-desulfoglucosinolate. Indolylmethylthiohydroximate + UDP-glucose <=> Indolylmethyl-desulfoglucosinolate + UDP (R08164, EC 2.4.1.195). Catalysed by N-hydroxythioamide S-beta-glucosyltransferase: 104087891.
  L-Tryptophan => Indolepyruvate. L-Tryptophan + Pyruvate <=> Indolepyruvate + L-Alanine (R10180, EC 2.6.1.99). Catalysed by L-tryptophan---pyruvate aminotransferase: 104114980, 104099725.
  2-Oxoadipate => Glutaryl-CoA. 2-Oxoadipate + CoA + NAD+ <=> Glutaryl-CoA + CO2 + NADH + H+ (R01933, EC 1.2.1.-). Catalysed by dihydrolipoyl dehydrogenase: 104091597, 104102072, 104090358, 104087490, 104098841; 2-oxoglutarate dehydrogenase E2 component (dihydrolipoamide succinyltransferase): 104100129, 104095322.
  Crotonoyl-CoA => (S)-3-Hydroxybutanoyl-CoA. (S)-3-Hydroxybutanoyl-CoA <=> Crotonoyl-CoA + H2O (R03026, EC 4.2.1.17). Catalysed by enoyl-CoA hydratase: 104110431.
  Acetoacetyl-CoA => Acetyl-CoA. 2 Acetyl-CoA <=> CoA + Acetoacetyl-CoA (R00238, EC 2.3.1.9). Catalysed by acetyl-CoA C-acetyltransferase: 104102452, 104088023.
  5-Hydroxykynurenine => 5-Hydroxykynurenamine. 5-Hydroxykynurenamine + CO2 <=> 5-Hydroxykynurenine (R04909, EC 4.1.1.28). Catalysed by aromatic-L-amino-acid/L-tryptophan decarboxylase: 104113878, 104121182.
  5-Hydroxyindoleacetaldehyde => 5-Hydroxyindoleacetate. 5-Hydroxyindoleacetaldehyde + NAD+ + H2O <=> 5-Hydroxyindoleacetate + H+ + NADH (R04903, EC 1.2.1.3). Catalysed by aldehyde dehydrogenase (NAD+): 104109643, 104095555, 104087371, 104089966, 104105620; aldehyde dehydrogenase family 7 member A1: 104107938.

This pathway is Tryptophan metabolism - Nicotiana tomentosiformis.
KEGG pathway nto00380
Class: Metabolism > Amino acid metabolism

[Modules complete in this genome]
  Melatonin biosynthesis, plants, tryptophan => serotonin => melatonin (M00936)
